Pathway: Terpenoid backbone biosynthesis - Paracoccus pantotrophus
KEGG pathway ppan00900
Organism: Paracoccus pantotrophus (Prokaryotes > Bacteria > Alphaproteobacteria > Paracoccus)
The steps and any description are KEGG's general ones. This genome's genes are matched to them by orthology.
Class: Metabolism > Metabolism of terpenoids and polyketides

Terpenoids, also known as isoprenoids, are a large class of natural products consisting of isoprene (C5) units. There are two biosynthetic pathways, the mevalonate pathway and the non-mevalonate pathway or the MEP/DOXP pathway, for the terpenoid building blocks: isopentenyl diphosphate (IPP) and dimethylallyl diphosphate (DMAPP). The action of prenyltransferases then generates higher-order building blocks: geranyl diphosphate (GPP), farsenyl diphosphate (FPP), and geranylgeranyl diphosphate (GGPP), which are the precursors of monoterpenoids (C10), sesquiterpenoids (C15), and diterpenoids (C20), respectively. Condensation of these building blocks gives rise to the precursors of sterols (C30) and carotenoids (C40). The MEP/DOXP pathway is absent in higher animals and fungi, but in green plants the MEP/DOXP and mevalonate pathways co-exist in separate cellular compartments. The MEP/DOXP pathway, operating in the plastids, is responsible for the formation of essential oil monoterpenes and linalyl acetate, some sesquiterpenes, diterpenes, and carotenoids and phytol. The mevalonate pathway, operating in the cytosol, gives rise to triterpenes, sterols, and most sesquiterpenes.

C5 isoprenoid biosynthesis, non-mevalonate pathway (module M00096, partly present)
(1) D-Glyceraldehyde 3-phosphate + Pyruvate <=> 1-Deoxy-D-xylulose 5-phosphate. Pyruvate + D-Glyceraldehyde 3-phosphate <=> 1-Deoxy-D-xylulose 5-phosphate + CO2 (R05636, EC 2.2.1.7). Catalysed by 1-deoxy-D-xylulose-5-phosphate synthase: ESD82_19800.
(2) 1-Deoxy-D-xylulose 5-phosphate => 2-C-Methyl-D-erythritol 4-phosphate. 2-C-Methyl-D-erythritol 4-phosphate + NADP+ <=> 1-Deoxy-D-xylulose 5-phosphate + NADPH + H+ (R05688, EC 1.1.1.267). Catalysed by 1-deoxy-D-xylulose-5-phosphate reductoisomerase: ESD82_03580.
(3) 2-C-Methyl-D-erythritol 4-phosphate => 4-(Cytidine 5'-diphospho)-2-C-methyl-D-erythritol. 2-C-Methyl-D-erythritol 4-phosphate + CTP <=> 4-(Cytidine 5'-diphospho)-2-C-methyl-D-erythritol + Diphosphate (R05633, EC 2.7.7.60). Catalysed by 2-C-methyl-D-erythritol 4-phosphate cytidylyltransferase / 2-C-methyl-D-erythritol 2,4-cyclodiphosphate synthase: ESD82_01395.
(4) 4-(Cytidine 5'-diphospho)-2-C-methyl-D-erythritol => 2-Phospho-4-(cytidine 5'-diphospho)-2-C-methyl-D-erythritol. 4-(Cytidine 5'-diphospho)-2-C-methyl-D-erythritol + ATP <=> 2-Phospho-4-(cytidine 5'-diphospho)-2-C-methyl-D-erythritol + ADP (R05634, EC 2.7.1.148). Catalysed by 4-diphosphocytidyl-2-C-methyl-D-erythritol kinase: ESD82_19685.
(5) 2-Phospho-4-(cytidine 5'-diphospho)-2-C-methyl-D-erythritol => 2-C-Methyl-D-erythritol 2,4-cyclodiphosphate. 2-Phospho-4-(cytidine 5'-diphospho)-2-C-methyl-D-erythritol <=> 2-C-Methyl-D-erythritol 2,4-cyclodiphosphate + CMP (R05637, EC 4.6.1.12). Catalysed by 2-C-methyl-D-erythritol 4-phosphate cytidylyltransferase / 2-C-methyl-D-erythritol 2,4-cyclodiphosphate synthase: ESD82_01395.
(6) 2-C-Methyl-D-erythritol 2,4-cyclodiphosphate => 1-Hydroxy-2-methyl-2-butenyl 4-diphosphate. 2-C-Methyl-D-erythritol 2,4-cyclodiphosphate + 2 Reduced ferredoxin <=> 1-Hydroxy-2-methyl-2-butenyl 4-diphosphate + H2O + 2 Oxidized ferredoxin (R08689, EC 1.17.7.1). Catalysed by (E)-4-hydroxy-3-methylbut-2-enyl-diphosphate synthase: ispG (ESD82_05375). Alternatively: 1-Hydroxy-2-methyl-2-butenyl 4-diphosphate + H2O + Oxidized flavodoxin <=> 2-C-Methyl-D-erythritol 2,4-cyclodiphosphate + Reduced flavodoxin (R10859, EC 1.17.7.3). Catalysed by (E)-4-hydroxy-3-methylbut-2-enyl-diphosphate synthase: ispG.
(7) 1-Hydroxy-2-methyl-2-butenyl 4-diphosphate => Isopentenyl diphosphate. 1-Hydroxy-2-methyl-2-butenyl 4-diphosphate + 2 Reduced ferredoxin + 2 H+ <=> Isopentenyl diphosphate + 2 Oxidized ferredoxin + H2O (R05884, EC 1.17.7.4). Catalysed by 4-hydroxy-3-methylbut-2-en-1-yl diphosphate reductase: ispH (ESD82_14525).
(8) Isopentenyl diphosphate <=> Dimethylallyl diphosphate. Reaction R01123. No gene is listed for this step.

C10-C20 isoprenoid biosynthesis, bacteria (module M00364, partly present)
(1) Dimethylallyl diphosphate + Isopentenyl diphosphate => Geranyl diphosphate. Dimethylallyl diphosphate + Isopentenyl diphosphate <=> Diphosphate + Geranyl diphosphate (R01658, EC 2.5.1.1). Catalysed by farnesyl diphosphate synthase: ESD82_19805.
(2) Geranyl diphosphate + Isopentenyl diphosphate => trans,trans-Farnesyl diphosphate. Geranyl diphosphate + Isopentenyl diphosphate <=> Diphosphate + trans,trans-Farnesyl diphosphate (R02003, EC 2.5.1.10). Catalysed by farnesyl diphosphate synthase: ESD82_19805.
(3) trans,trans-Farnesyl diphosphate + Isopentenyl diphosphate => Geranylgeranyl diphosphate. Reaction R02061. No gene is listed for this step.

Further reactions
  Acetyl-CoA <=> Acetoacetyl-CoA. 2 Acetyl-CoA <=> CoA + Acetoacetyl-CoA (R00238, EC 2.3.1.9). Catalysed by acetyl-CoA C-acetyltransferase: ESD82_00115, ESD82_07330, ESD82_09930, ESD82_10370, ESD82_10765, ESD82_17305.
  trans-Anhydromevalonate 5-phosphate => Isopentenyl phosphate. trans-Anhydromevalonate 5-phosphate <=> Isopentenyl phosphate + CO2 (R12895, EC 4.1.1.126). Catalysed by flavin prenyltransferase: ESD82_03065.
  1-Hydroxy-2-methyl-2-butenyl 4-diphosphate => Dimethylallyl diphosphate. Dimethylallyl diphosphate + 2 Oxidized ferredoxin + H2O <=> 1-Hydroxy-2-methyl-2-butenyl 4-diphosphate + 2 Reduced ferredoxin + 2 H+ (R08210, EC 1.17.7.4). Catalysed by 4-hydroxy-3-methylbut-2-en-1-yl diphosphate reductase: ispH.
  trans,trans-Farnesyl diphosphate => di-trans,poly-cis-Undecaprenyl diphosphate. trans,trans-Farnesyl diphosphate + 8 Isopentenyl diphosphate <=> di-trans,poly-cis-Undecaprenyl diphosphate + 8 Diphosphate (R06447, EC 2.5.1.31). Catalysed by undecaprenyl diphosphate synthase: uppS (ESD82_03570).
  trans,trans-Farnesyl diphosphate => all-trans-Octaprenyl diphosphate. trans,trans-Farnesyl diphosphate + 5 Isopentenyl diphosphate <=> all-trans-Octaprenyl diphosphate + 5 Diphosphate (R09248, EC 2.5.1.90). Catalysed by octaprenyl-diphosphate synthase: ESD82_17330.
